Organism: Brassica oleracea
Source: MapMan bin assignment (PLAZA 5.0)

Genes assigned to this bin (1):
- BolC1t01493H

MapMan bin: Coenzyme metabolism > FMN/FAD biosynthesis > riboflavin kinase
Identifier: 7.10.9
Parent bin: Coenzyme metabolism > FMN/FAD biosynthesis
